Nucleotide salvage pathway in Slackia exigua ATCC 700122
Subsystem of AGORA2 Slackia exigua ATCC 700122, a genome-scale metabolic model of Slackia exigua ATCC 700122, version 2.01. It holds 4 reactions and 4 genes.

1. Adenine Phosphoribosyltransferase, EC 2.4.2.7, 2.4.2.8
   Adenine + 5-Phospho-alpha-D-ribose 1-diphosphate → AMP + Diphosphate  (cytosol)
   Genes: g.2778.peg.54

2. Guanine Phosphoribosyltransferase, EC 2.4.2.22, 2.4.2.7, 2.4.2.8
   Guanine + 5-Phospho-alpha-D-ribose 1-diphosphate → GMP + Diphosphate  (cytosol)
   Genes: g.2778.peg.1806

3. Hypoxanthine Phosphoribosyltransferase (Hypoxanthine), EC 2.4.2.8
   Hypoxanthine + 5-Phospho-alpha-D-ribose 1-diphosphate → IMP + Diphosphate  (cytosol)
   Genes: g.2778.peg.1806

4. uracil phosphoribosyltransferase, EC 2.4.2.9
   5-Phospho-alpha-D-ribose 1-diphosphate + uracil → Diphosphate + UMP  (cytosol)
   Genes: g.2778.peg.807 and (g.2778.peg.807 or g.2778.peg.1570)

Genes: g.2778.peg.54, g.2778.peg.1806, g.2778.peg.807, g.2778.peg.1570